Glucose conversion in Aspergillus oryzae
Subsystem of panAsp_v1 (panAsp-GEM), a genome-scale metabolic model of Aspergillus oryzae. It holds 3 reactions and 3 genes.

1. Spontaneous conversion
   D-glucose <=> 0.66667 beta-D-glucose + 0.33333 alpha-D-glucose  (extracellular)

2. Spontaneous conversion
   D-glucose <=> 0.66667 beta-D-glucose + 0.33333 alpha-D-glucose  (cytoplasm)

3. Aldose 1-epimerase, EC 5.1.3.3
   alpha-D-glucose <=> beta-D-glucose  (cytoplasm)
   Genes: AO090020000042 or AO090023000671 or AO090012000809

Genes: AO090020000042, AO090023000671, AO090012000809